Phytohormone action > signalling peptides > NCRP (non-cysteine-rich-peptide) category > PIP/PIPL-peptide activity > PIP/PIPL peptide receptor (RLK7)
Beta vulgaris subsp. vulgaris, MapMan bin assignment (MapMan store resource 534)

Identifier: 11.10.1.1.2
Parent bin: Phytohormone action > signalling peptides > NCRP (non-cysteine-rich-peptide) category > PIP/PIPL-peptide activity

Genes assigned to this bin (2):
- bv_011780_eues
- bv_013860_sach
